A KEGG organism pathway
Organism: Xanthomonas perforans (Prokaryotes > Bacteria > other Gammaproteobacteria > Xanthomonas)
The steps and any description are KEGG's general ones. This genome's genes are matched to them by orthology.

[Reaction sequence 1 (genes listed for only part of it)]
(1) 3-Phospho-D-glycerate => 3-Phosphonooxypyruvate. 3-Phospho-D-glycerate + NAD+ <=> 3-Phosphonooxypyruvate + NADH + H+ (R01513, EC 1.1.1.95). Catalysed by D-3-phosphoglycerate dehydrogenase / 2-oxoglutarate reductase: BJD13_07130.
(2) 3-Phosphonooxypyruvate => O-Phospho-L-serine. O-Phospho-L-serine + 2-Oxoglutarate <=> 3-Phosphonooxypyruvate + L-Glutamate (R04173, EC 2.6.1.52). Catalysed by phosphoserine aminotransferase: BJD13_08350.
(3) O-Phospho-L-serine => L-Serine. Reaction R00582. No gene is listed for this step.

[Further reactions]
  Glycine => L-Serine. 5,10-Methylenetetrahydrofolate + Glycine + H2O <=> Tetrahydrofolate + L-Serine (R00945, EC 2.1.2.1). Catalysed by glycine hydroxymethyltransferase: glyA (BJD13_13020).
  2-Phospho-D-glycerate <=> Phosphoenolpyruvate. 2-Phospho-D-glycerate <=> Phosphoenolpyruvate + H2O (R00658, EC 4.2.1.11). Catalysed by enolase 1/2/3: BJD13_08005.
  Phosphoenolpyruvate => Oxaloacetate. Orthophosphate + Oxaloacetate <=> H2O + Phosphoenolpyruvate + CO2 (R00345, EC 4.1.1.31). Catalysed by phosphoenolpyruvate carboxylase: BJD13_12685.
  Oxaloacetate => (S)-Malate. (S)-Malate + NAD+ <=> Oxaloacetate + NADH + H+ (R00342, EC 1.1.1.37). Catalysed by malate dehydrogenase: BJD13_11740.
  Acetate <=> Acetyl-CoA. ATP + Acetate + CoA <=> AMP + Diphosphate + Acetyl-CoA (R00235, EC 6.2.1.1). Catalysed by acetyl-CoA synthetase: BJD13_18125.
  (2R)-3-Sulfolactate => 3-Sulfopyruvate. (2R)-3-Sulfolactate + NAD+ <=> 3-Sulfopyruvate + NADH + H+ (R07136, EC 1.1.1.37). Catalysed by malate dehydrogenase: BJD13_11740.
  Glycerone phosphate <=> D-Fructose 1,6-bisphosphate. D-Fructose 1,6-bisphosphate <=> Glycerone phosphate + D-Glyceraldehyde 3-phosphate (R01068, EC 4.1.2.13). Catalysed by fructose-bisphosphate aldolase, class I: BJD13_22420.
  D-Fructose 1,6-bisphosphate => D-Fructose 6-phosphate. D-Fructose 1,6-bisphosphate + H2O <=> D-Fructose 6-phosphate + Orthophosphate (R00762, EC 3.1.3.11). Catalysed by fructose-1,6-bisphosphatase I: BJD13_16480.
  D-Fructose 6-phosphate => D-Fructose 1,6-bisphosphate. ATP + D-Fructose 6-phosphate <=> ADP + D-Fructose 1,6-bisphosphate (R00756, EC 2.7.1.11). Catalysed by ATP-dependent phosphofructokinase / diphosphate-dependent phosphofructokinase: BJD13_21965.
  Methanol => Formaldehyde. Methanol + 2 Ferricytochrome cL <=> Formaldehyde + 2 Ferrocytochrome cL + 2 H+ (R01146, EC 1.1.2.10). Catalysed by lanthanide-dependent methanol dehydrogenase: BJD13_13465.
  L-Serine => 5,10-Methylenetetrahydromethanopterin. L-Serine + 5,6,7,8-Tetrahydromethanopterin <=> 5,10-Methylenetetrahydromethanopterin + Glycine + H2O (R09099, EC 2.1.2.1). Catalysed by glycine hydroxymethyltransferase: glyA.
  2-Phospho-D-glycerate <=> 3-Phospho-D-glycerate (R01518, EC 5.4.2.11). Catalysed by 2,3-bisphosphoglycerate-dependent phosphoglycerate mutase: gpmA (BJD13_02250).
  Pyruvate => Phosphoenolpyruvate. ATP + Pyruvate + H2O <=> AMP + Phosphoenolpyruvate + Orthophosphate (R00199, EC 2.7.9.2). Catalysed by pyruvate, water dikinase: BJD13_05140.
  Formaldehyde <=> S-(Hydroxymethyl)glutathione. Glutathione + Formaldehyde <=> S-(Hydroxymethyl)glutathione (R06982, EC 4.4.1.22). Catalysed by S-(hydroxymethyl)glutathione synthase: BJD13_13045.
  S-(Hydroxymethyl)glutathione => S-Formylglutathione. S-(Hydroxymethyl)glutathione + NAD+ <=> S-Formylglutathione + NADH + H+ (R06983, EC 1.1.1.284). Catalysed by S-(hydroxymethyl)glutathione dehydrogenase / alcohol dehydrogenase: BJD13_13050, BJD13_13445.
  S-Formylglutathione => Formate. S-Formylglutathione + H2O <=> Formate + Glutathione (R00527, EC 3.1.2.12). Catalysed by S-formylglutathione hydrolase: BJD13_13040.

The pathway described above: Methane metabolism - Xanthomonas perforans
KEGG pathway xpe00680
Class: Metabolism > Energy metabolism
